Urea cycle in Pelagimonas phthalicica

Class: Nitrogen metabolism. Proteins placed by automatic annotation (unreviewed entries).

Sub-pathway: L-ornithine and urea from L-arginine
Step 1 of 1: arginase (EC 3.5.3.1). Genes: arcA (TRP8649_04732, A0A238JIS9)
  L-arginine + H2O = urea + L-ornithine [RHEA:20569]
